Lipoic acid metabolism - Bacillus smithii
KEGG pathway bsm00785
Organism: Bacillus smithii (Prokaryotes > Bacteria > Bacilli > Bacillus)
Projected from a reference pathway through KEGG orthologs, so not all of it need apply to this organism.
Class: Metabolism > Metabolism of cofactors and vitamins

Pyruvate oxidation, pyruvate => acetyl-CoA (module M00307, complete in this genome)
1) Pyruvate + Thiamin diphosphate => 2-(alpha-Hydroxyethyl)thiamine diphosphate. Pyruvate + Thiamin diphosphate <=> 2-(alpha-Hydroxyethyl)thiamine diphosphate + CO2 (R00014, EC 1.2.4.1). Catalysed by pyruvate dehydrogenase E1 component subunit alpha: BSM4216_1415; pyruvate dehydrogenase E1 component subunit beta: BSM4216_1416.
2) 2-(alpha-Hydroxyethyl)thiamine diphosphate + Enzyme N6-(lipoyl)lysine <=> [Dihydrolipoyllysine-residue acetyltransferase] S-acetyldihydrolipoyllysine + Thiamin diphosphate (R03270, EC 1.2.4.1). Catalysed by pyruvate dehydrogenase E1 component subunit alpha: BSM4216_1415; pyruvate dehydrogenase E1 component subunit beta: BSM4216_1416.
3) [Dihydrolipoyllysine-residue acetyltransferase] S-acetyldihydrolipoyllysine => Acetyl-CoA + Enzyme N6-(dihydrolipoyl)lysine. Acetyl-CoA + Enzyme N6-(dihydrolipoyl)lysine <=> CoA + [Dihydrolipoyllysine-residue acetyltransferase] S-acetyldihydrolipoyllysine (R02569, EC 2.3.1.12). Catalysed by pyruvate dehydrogenase E2 component (dihydrolipoyllysine-residue acetyltransferase): BSM4216_0264, BSM4216_0608, BSM4216_1417.
* Alternative to steps 1-3: Pyruvate => Acetyl-CoA. Pyruvate + CoA + NAD+ <=> Acetyl-CoA + CO2 + NADH + H+ (R00209, EC 1.2.1.104). Catalysed by pyruvate dehydrogenase E1 component subunit alpha: BSM4216_1415; pyruvate dehydrogenase E1 component subunit beta: BSM4216_1416; dihydrolipoyl dehydrogenase: BSM4216_0609, BSM4216_1418, BSM4216_2491; pyruvate dehydrogenase E2 component (dihydrolipoyllysine-residue acetyltransferase): BSM4216_0264, BSM4216_0608, BSM4216_1417.
4) Enzyme N6-(dihydrolipoyl)lysine <=> Enzyme N6-(lipoyl)lysine. Enzyme N6-(dihydrolipoyl)lysine + NAD+ <=> Enzyme N6-(lipoyl)lysine + NADH + H+ (R07618, EC 1.8.1.4). Catalysed by dihydrolipoyl dehydrogenase: BSM4216_0609, BSM4216_1418, BSM4216_2491.

Glycine cleavage system (module M00621, complete in this genome)
1) Glycine + Lipoylprotein <=> [Protein]-S8-aminomethyldihydrolipoyllysine + CO2 (R03425, EC 1.4.4.2). Catalysed by glycine cleavage system P protein (glycine dehydrogenase) subunit 1: BSM4216_2536; glycine cleavage system P protein (glycine dehydrogenase) subunit 2: BSM4216_2535.
2) [Protein]-S8-aminomethyldihydrolipoyllysine + Tetrahydrofolate <=> Dihydrolipoylprotein + 5,10-Methylenetetrahydrofolate + Ammonia (R04125, EC 2.1.2.10). Catalysed by glycine cleavage system T protein (aminomethyltransferase): BSM4216_2537.
3) Dihydrolipoylprotein <=> Lipoylprotein. Dihydrolipoylprotein + NAD+ <=> Lipoylprotein + NADH + H+ (R03815, EC 1.8.1.4). Catalysed by dihydrolipoyl dehydrogenase: BSM4216_0609, BSM4216_1418, BSM4216_2491.
4) From the substrate of step 2: Glycine + Tetrahydrofolate => Ammonia + 5,10-Methylenetetrahydrofolate. Glycine + Tetrahydrofolate + NAD+ <=> 5,10-Methylenetetrahydrofolate + Ammonia + CO2 + NADH + H+ (R01221, EC 1.4.1.27). Catalysed by glycine cleavage system P protein (glycine dehydrogenase) subunit 1: BSM4216_2536; glycine cleavage system P protein (glycine dehydrogenase) subunit 2: BSM4216_2535; dihydrolipoyl dehydrogenase: BSM4216_0609, BSM4216_1418, BSM4216_2491; glycine cleavage system T protein (aminomethyltransferase): BSM4216_2537; glycine cleavage system H protein: BSM4216_3121.

Lipoic acid biosynthesis, plants and bacteria, octanoyl-ACP => dihydrolipoyl-E2/H (module M00881, partly present)
1) Octanoyl-[acp] => [Lipoyl-carrier protein E2]-N6-octanoyl-L-lysine. Reaction R12427. No gene is listed for this step.
2) [Lipoyl-carrier protein E2]-N6-octanoyl-L-lysine => Enzyme N6-(dihydrolipoyl)lysine. [Lipoyl-carrier protein E2]-N6-octanoyl-L-lysine + [Fe-S] cluster scaffold protein carrying a [4Fe-4S]2+ cluster + 2 S-Adenosyl-L-methionine + 2 Reduced [2Fe-2S] ferredoxin + 8 H+ <=> Enzyme N6-(dihydrolipoyl)lysine + [Fe-S] cluster scaffold protein + 2 Hydrogen sulfide + 4 Fe2+ + 2 L-Methionine + 2 5'-Deoxyadenosine + 2 Oxidized [2Fe-2S] ferredoxin (R12423, EC 2.8.1.8). Catalysed by lipoyl synthase: BSM4216_3098.
3) From the substrate of step 1: Octanoyl-[acp] => [Glycine cleavage system H]-N6-octanoyl-L-lysine. Reaction R12428. No gene is listed for this step.
4) [Glycine cleavage system H]-N6-octanoyl-L-lysine => Dihydrolipoylprotein. [Glycine cleavage system H]-N6-octanoyl-L-lysine + [Fe-S] cluster scaffold protein carrying a [4Fe-4S]2+ cluster + 2 S-Adenosyl-L-methionine + 2 Reduced [2Fe-2S] ferredoxin + 8 H+ <=> Dihydrolipoylprotein + [Fe-S] cluster scaffold protein + 2 Hydrogen sulfide + 4 Fe2+ + 2 L-Methionine + 2 5'-Deoxyadenosine + 2 Oxidized [2Fe-2S] ferredoxin (R12424, EC 2.8.1.8). Catalysed by lipoyl synthase: BSM4216_3098.

Further reactions
* Links Enzyme N6-(dihydrolipoyl)lysine + 2-Methylpropanoyl-CoA and [Dihydrolipoyllysine-residue (2-methylpropanoyl)transferase] S-(2-methylpropanoyl)dihydrolipoyllysine. 2-Methylpropanoyl-CoA + Enzyme N6-(dihydrolipoyl)lysine <=> CoA + [Dihydrolipoyllysine-residue (2-methylpropanoyl)transferase] S-(2-methylpropanoyl)dihydrolipoyllysine (R02662, EC 2.3.1.168). Catalysed by 2-oxoisovalerate dehydrogenase E2 component (dihydrolipoyl transacylase): BSM4216_2488.
* Links Enzyme N6-(dihydrolipoyl)lysine + (S)-2-Methylbutanoyl-CoA and [Dihydrolipoyllysine-residue (2-methylpropanoyl)transferase] S-(2-methylbutanoyl)dihydrolipoyllysine. (S)-2-Methylbutanoyl-CoA + Enzyme N6-(dihydrolipoyl)lysine <=> CoA + [Dihydrolipoyllysine-residue (2-methylpropanoyl)transferase] S-(2-methylbutanoyl)dihydrolipoyllysine (R03174, EC 2.3.1.168). Catalysed by 2-oxoisovalerate dehydrogenase E2 component (dihydrolipoyl transacylase): BSM4216_2488.
* Links Enzyme N6-(dihydrolipoyl)lysine + 3-Methylbutanoyl-CoA and [Dihydrolipoyllysine-residue (2-methylpropanoyl)transferase] S-(3-methylbutanoyl)dihydrolipoyllysine. 3-Methylbutanoyl-CoA + Enzyme N6-(dihydrolipoyl)lysine <=> CoA + [Dihydrolipoyllysine-residue (2-methylpropanoyl)transferase] S-(3-methylbutanoyl)dihydrolipoyllysine (R04097, EC 2.3.1.168). Catalysed by 2-oxoisovalerate dehydrogenase E2 component (dihydrolipoyl transacylase): BSM4216_2488.
* 2-Oxoglutarate + Thiamin diphosphate => 3-Carboxy-1-hydroxypropyl-ThPP. 2-Oxoglutarate + Thiamin diphosphate <=> 3-Carboxy-1-hydroxypropyl-ThPP + CO2 (R00621, EC 1.2.4.2). Catalysed by 2-oxoglutarate dehydrogenase E1 component: BSM4216_2095.
* 3-Carboxy-1-hydroxypropyl-ThPP + Enzyme N6-(lipoyl)lysine <=> [Dihydrolipoyllysine-residue succinyltransferase] S-succinyldihydrolipoyllysine + Thiamin diphosphate (R03316, EC 1.2.4.2). Catalysed by 2-oxoglutarate dehydrogenase E1 component: BSM4216_2095.
* Links Thiamin diphosphate + 3-Methyl-2-oxobutanoic acid and 2-Methyl-1-hydroxypropyl-ThPP. 3-Methyl-2-oxobutanoic acid + Thiamin diphosphate <=> 2-Methyl-1-hydroxypropyl-ThPP + CO2 (R07599, EC 1.2.4.4). Catalysed by 2-oxoisovalerate dehydrogenase E1 component subunit alpha: BSM4216_2490; 2-oxoisovalerate dehydrogenase E1 component subunit beta: BSM4216_2489.
* Links 2-Methyl-1-hydroxypropyl-ThPP + Enzyme N6-(lipoyl)lysine and Thiamin diphosphate + [Dihydrolipoyllysine-residue (2-methylpropanoyl)transferase] S-(2-methylpropanoyl)dihydrolipoyllysine. 2-Methyl-1-hydroxypropyl-ThPP + Enzyme N6-(lipoyl)lysine <=> [Dihydrolipoyllysine-residue (2-methylpropanoyl)transferase] S-(2-methylpropanoyl)dihydrolipoyllysine + Thiamin diphosphate (R07600, EC 1.2.4.4). Catalysed by 2-oxoisovalerate dehydrogenase E1 component subunit alpha: BSM4216_2490; 2-oxoisovalerate dehydrogenase E1 component subunit beta: BSM4216_2489.
* Links Thiamin diphosphate + 4-Methyl-2-oxopentanoate and 3-Methyl-1-hydroxybutyl-ThPP. 4-Methyl-2-oxopentanoate + Thiamin diphosphate <=> 3-Methyl-1-hydroxybutyl-ThPP + CO2 (R07601, EC 1.2.4.4). Catalysed by 2-oxoisovalerate dehydrogenase E1 component subunit alpha: BSM4216_2490; 2-oxoisovalerate dehydrogenase E1 component subunit beta: BSM4216_2489.
* Links 3-Methyl-1-hydroxybutyl-ThPP + Enzyme N6-(lipoyl)lysine and Thiamin diphosphate + [Dihydrolipoyllysine-residue (2-methylpropanoyl)transferase] S-(3-methylbutanoyl)dihydrolipoyllysine. 3-Methyl-1-hydroxybutyl-ThPP + Enzyme N6-(lipoyl)lysine <=> [Dihydrolipoyllysine-residue (2-methylpropanoyl)transferase] S-(3-methylbutanoyl)dihydrolipoyllysine + Thiamin diphosphate (R07602, EC 1.2.4.4). Catalysed by 2-oxoisovalerate dehydrogenase E1 component subunit alpha: BSM4216_2490; 2-oxoisovalerate dehydrogenase E1 component subunit beta: BSM4216_2489.
* Links Thiamin diphosphate + (S)-3-Methyl-2-oxopentanoic acid and 2-Methyl-1-hydroxybutyl-ThPP. (S)-3-Methyl-2-oxopentanoic acid + Thiamin diphosphate <=> 2-Methyl-1-hydroxybutyl-ThPP + CO2 (R07603, EC 1.2.4.4). Catalysed by 2-oxoisovalerate dehydrogenase E1 component subunit alpha: BSM4216_2490; 2-oxoisovalerate dehydrogenase E1 component subunit beta: BSM4216_2489.
* Links 2-Methyl-1-hydroxybutyl-ThPP + Enzyme N6-(lipoyl)lysine and Thiamin diphosphate + [Dihydrolipoyllysine-residue (2-methylpropanoyl)transferase] S-(2-methylbutanoyl)dihydrolipoyllysine. 2-Methyl-1-hydroxybutyl-ThPP + Enzyme N6-(lipoyl)lysine <=> [Dihydrolipoyllysine-residue (2-methylpropanoyl)transferase] S-(2-methylbutanoyl)dihydrolipoyllysine + Thiamin diphosphate (R07604, EC 1.2.4.4). Catalysed by 2-oxoisovalerate dehydrogenase E1 component subunit alpha: BSM4216_2490; 2-oxoisovalerate dehydrogenase E1 component subunit beta: BSM4216_2489.
* [Dihydrolipoyllysine-residue succinyltransferase] S-glutaryldihydrolipoyllysine => Enzyme N6-(dihydrolipoyl)lysine + Glutaryl-CoA. Glutaryl-CoA + Enzyme N6-(dihydrolipoyl)lysine <=> CoA + [Dihydrolipoyllysine-residue succinyltransferase] S-glutaryldihydrolipoyllysine (R02571, EC 2.3.1.61). Catalysed by 2-oxoglutarate dehydrogenase E2 component (dihydrolipoamide succinyltransferase): BSM4216_2094.
* [Dihydrolipoyllysine-residue succinyltransferase] S-succinyldihydrolipoyllysine => Succinyl-CoA + Enzyme N6-(dihydrolipoyl)lysine. Succinyl-CoA + Enzyme N6-(dihydrolipoyl)lysine <=> CoA + [Dihydrolipoyllysine-residue succinyltransferase] S-succinyldihydrolipoyllysine (R02570, EC 2.3.1.61). Catalysed by 2-oxoglutarate dehydrogenase E2 component (dihydrolipoamide succinyltransferase): BSM4216_2094.

Other genes on the map
* BSM4216_2532: Lipoate-protein ligase
* BSM4216_3735: Lipoate-protein ligase

Modules complete in this genome
* Glycine cleavage system (M00621)
* Pyruvate oxidation, pyruvate => acetyl-CoA (M00307)
* Lipoic acid biosynthesis, animals and bacteria, octanoyl-ACP => dihydrolipoyl-H => dihydrolipoyl-E2 (M00883)
